One subsystem of EMBL GEMs Methylophaga muralis Bur 1, a genome-scale metabolic model of Methylophaga muralis Bur 1: 7 reactions and 6 genes.
The model file names no subsystems; reactions are grouped by the subsystem or pathway that their identifiers have in BiGG, VMH, KEGG or MetaCyc, so a group may be only a fragment of its pathway.

1. Citrate synthase, EC 2.3.3.3
   Acetyl-CoA + H2O + Oxaloacetate => Citrate + CoA + H+  (cytosol)
   Genes: WP_069295554.1

2. Aconitase, EC 4.2.1.3
   Citrate <=> Isocitrate  (cytosol)
   Genes: WP_069295400.1

3. Aconitase (half-reaction B, Isocitrate hydro-lyase), EC 4.2.1.3
   Cis-Aconitate + H2O <=> Isocitrate  (cytosol)
   Genes: WP_069295400.1

4. Isocitrate dehydrogenase (NADP), EC 1.1.1.42
   Isocitrate + NADP+ <=> 2-Oxoglutarate + CO2 + NADPH  (cytosol)
   Genes: WP_069295396.1

5. Aconitase (half-reaction A, Citrate hydro-lyase), EC 4.2.1.3
   Citrate <=> Cis-Aconitate + H2O  (cytosol)
   Genes: WP_069295400.1

6. Fumarase, EC 4.2.1.2
   Fumarate + H2O <=> L-Malate  (cytosol)
   Genes: WP_069296030.1

7. Succinyl-CoA synthetase (ADP-forming), EC 6.2.1.5
   ATP + CoA + Succinate <=> ADP + Phosphate + Succinyl-CoA  (cytosol)
   Genes: WP_069296233.1 and WP_069296234.1

Subsystem: Citric Acid Cycle